# Nucleotide metabolism > purines > GMP biosynthesis

Organism: Cardamine hirsuta
Source: MapMan bin assignment (PLAZA 5.0)

Nucleotide metabolism > purines > GMP biosynthesis > AMP deaminase activities (2):
CARHR132860, CARHR252690

Nucleotide metabolism > purines > GMP biosynthesis > IMP dehydrogenase (IMPDH) (2):
CARHR016820, CARHR073130

Nucleotide metabolism > purines > GMP biosynthesis > GMP synthetase (GMPS) (1):
CARHR047680

Identifier: 6.1.2
Parent bin: Nucleotide metabolism > purines
Child terms with annotated genes: Nucleotide metabolism > purines > GMP biosynthesis > AMP deaminase activities (2); Nucleotide metabolism > purines > GMP biosynthesis > IMP dehydrogenase (IMPDH) (2); Nucleotide metabolism > purines > GMP biosynthesis > GMP synthetase (GMPS) (1)
